# Protein biosynthesis > organelle machinery > translation termination > peptide chain release factor (PrfB)

Organism: Secale cereale
Source: MapMan bin assignment (PLAZA 5.0)

Genes assigned to this bin (6):
- GWHGASIY002706
- GWHGASIY003001
- GWHGASIY003019
- GWHGASIY007866
- GWHGASIY038861
- GWHGASIY042504

Identifier: 17.7.5.2
Parent bin: Protein biosynthesis > organelle machinery > translation termination
